Hypericibacter-adhaerens (paromita98/RECONSTRUCTION-OF-GENOME-SCALE-METABOLIC-MODEL): adenine and adenosine salvage V
Organism: Hypericibacter adhaerens
13 reactions.

reaction | equation | compartment | EC | gene rule | PMID
Adenosine aminohydrolase | H2O + H+ + Adenosine → NH3 + Inosine | cytosol | 3.5.4.4 | - | -
inosine:phosphate alpha-D-ribosyltransferase | Phosphate + Inosine ⇌ Ribose 1-phosphate + HYXN | cytosol | 2.4.2.1 | - | -
Deoxyinosine:orthophosphate ribosyltransferase | Phosphate + Deoxyinosine ⇌ HYXN + deoxyribose-1-phosphate | cytosol | 2.4.2.1 | - | -
Deoxyguanosine:orthophosphate ribosyltransferase | Phosphate + Deoxyguanosine ⇌ Guanine + deoxyribose-1-phosphate | cytosol | 2.4.2.1 | - | -
guanosine:phosphate alpha-D-ribosyltransferase | Phosphate + Guanosine ⇌ Ribose 1-phosphate + Guanine | cytosol | 2.4.2.1 | - | -
Adenosine:phosphate alpha-D-ribosyltransferase | Phosphate + Adenosine ⇌ Adenine + Ribose 1-phosphate | cytosol | 2.4.2.1 | - | -
Deoxyadenosine:orthophosphate ribosyltransferase | Phosphate + Deoxyadenosine ⇌ Adenine + deoxyribose-1-phosphate | cytosol | 2.4.2.1 | - | -
deoxyuridine:orthophosphate 2-deoxy-D-ribosyltransferase | Phosphate + Deoxyuridine ⇌ Uracil + deoxyribose-1-phosphate | cytosol | 2.4.2.1 | - | -
purine-nucleoside:phosphate ribosyltransferase | Phosphate + Nebularine ⇌ Ribose 1-phosphate + Purine | cytosol | 2.4.2.1 | - | -
N-Ribosylnicotinamide:orthophosphate ribosyltransferase | Phosphate + N-Ribosylnicotinamide → H+ + Nicotinamide + Ribose 1-phosphate | cytosol | 2.4.2.1 | - | -
Nicotinate D-ribonucleoside:orthophosphate ribosyltransferase | Phosphate + Nicotinate D-ribonucleoside → H+ + Ribose 1-phosphate + Niacin | cytosol | 2.4.2.1 | - | -
Xanthosine:orthophosphate ribosyltransferase | Phosphate + Xanthosine → Ribose 1-phosphate + XAN | cytosol | 2.4.2.1 | - | -
Deoxyadenosine aminohydrolase | H2O + H+ + Deoxyadenosine → NH3 + Deoxyinosine | cytosol | 3.5.4.4 | - | -